A KEGG organism pathway
Organism: Micromonospora robiginosa (Prokaryotes > Bacteria > Actinomycetota > Micromonospora)
Projected from a reference pathway through KEGG orthologs, so not all of it need apply to this organism.

Reactions
  Propanoyl-CoA <=> Propenoyl-CoA. Propanoyl-CoA + Oxygen <=> Propenoyl-CoA + Hydrogen peroxide (R12356, EC 1.3.3.6). Catalysed by acyl-CoA oxidase: H1D33_18510.
  Propenoyl-CoA <=> 3-Hydroxypropionyl-CoA. 3-Hydroxypropionyl-CoA <=> Propenoyl-CoA + H2O (R03045, EC 4.2.1.17). Catalysed by enoyl-CoA hydratase: H1D33_13055, H1D33_25420.
  3-Oxopropanoate => Acetyl-CoA. 3-Oxopropanoate + CoA + NAD+ <=> Acetyl-CoA + CO2 + NADH + H+ (R00705, EC 1.2.1.18, 1.2.1.27). Catalysed by malonate-semialdehyde dehydrogenase (acetylating) / methylmalonate-semialdehyde dehydrogenase: H1D33_26645.
  3-Oxopropanoate => Acetyl-CoA. 3-Oxopropanoate + CoA + NADP+ <=> Acetyl-CoA + CO2 + NADPH + H+ (R00706, EC 1.2.1.18). Catalysed by malonate-semialdehyde dehydrogenase (acetylating) / methylmalonate-semialdehyde dehydrogenase: H1D33_26645.
  beta-Alanine <=> 3-Oxopropanoate. beta-Alanine + 2-Oxoglutarate <=> 3-Oxopropanoate + L-Glutamate (R00908, EC 2.6.1.19). Catalysed by 4-aminobutyrate aminotransferase: H1D33_26650; 4-aminobutyrate aminotransferase / (S)-3-amino-2-methylpropionate transaminase / 5-aminovalerate transaminase: gabT (H1D33_11515).
  beta-Alanine => Pantothenate. ATP + (R)-Pantoate + beta-Alanine <=> AMP + Diphosphate + Pantothenate (R02473, EC 6.3.2.1). Catalysed by pantoate--beta-alanine ligase: panC (H1D33_05285).
  L-Aspartate => beta-Alanine. L-Aspartate <=> beta-Alanine + CO2 (R00489, EC 4.1.1.11). Catalysed by aspartate 1-decarboxylase: H1D33_05280.
  3-Ureidopropionate <=> beta-Alanine. 3-Ureidopropionate + H2O <=> beta-Alanine + CO2 + Ammonia (R00905, EC 3.5.1.6). Catalysed by beta-ureidopropionase / N-carbamoyl-L-amino-acid hydrolase: H1D33_12540.
  3-Aminopropanal => beta-Alanine. 3-Aminopropanal + NAD+ + H2O <=> beta-Alanine + NADH + H+ (R00904, EC 1.2.1.3). Catalysed by aldehyde dehydrogenase (NAD+): H1D33_10625, H1D33_17420.
  4-Aminobutyraldehyde => 4-Aminobutanoate. 4-Aminobutyraldehyde + NAD+ + H2O <=> 4-Aminobutanoate + NADH + H+ (R02549, EC 1.2.1.3). Catalysed by aldehyde dehydrogenase (NAD+): H1D33_10625, H1D33_17420.

Name of this pathway: beta-Alanine metabolism - Micromonospora robiginosa
KEGG pathway mfeu00410
Class: Metabolism > Metabolism of other amino acids
